Organism: Sorghum bicolor
Source: PlantRegMap
Method: promoter scan with the factor's binding motif, no further support

Genes with the motif in their promoter (574):
Sobic.001G013000, Sobic.001G021000, Sobic.001G021601, Sobic.001G024400, Sobic.001G025500, Sobic.001G029200, Sobic.001G041900, Sobic.001G042800, Sobic.001G048900, Sobic.001G050300, Sobic.001G052350, Sobic.001G052800, Sobic.001G054900, Sobic.001G069800, Sobic.001G070700, Sobic.001G074500, Sobic.001G075700, Sobic.001G076100, Sobic.001G093000, Sobic.001G102100, Sobic.001G107001, Sobic.001G107550, Sobic.001G107700, Sobic.001G108100, Sobic.001G118400,
Sobic.001G122000, Sobic.001G134100, Sobic.001G138300, Sobic.001G152100, Sobic.001G155600, Sobic.001G158000, Sobic.001G158700, Sobic.001G163732, Sobic.001G185900, Sobic.001G200400, Sobic.001G201500, Sobic.001G204700, Sobic.001G207800, Sobic.001G208300, Sobic.001G212401, Sobic.001G215000, Sobic.001G225700, Sobic.001G228400, Sobic.001G230801, Sobic.001G231900, Sobic.001G234733, Sobic.001G256300, Sobic.001G267233, Sobic.001G268200, Sobic.001G272000,
Sobic.001G273500, Sobic.001G295800, Sobic.001G296500, Sobic.001G303200, Sobic.001G312400, Sobic.001G316400, Sobic.001G320700, Sobic.001G324000, Sobic.001G335800, Sobic.001G342800, Sobic.001G346401, Sobic.001G353600, Sobic.001G355700, Sobic.001G360200, Sobic.001G371900, Sobic.001G373900, Sobic.001G377200, Sobic.001G381700, Sobic.001G395400, Sobic.001G399100, Sobic.001G418200, Sobic.001G421200, Sobic.001G422500, Sobic.001G436300, Sobic.001G439400,
Sobic.001G440800, Sobic.001G442700, Sobic.001G450100, Sobic.001G471400, Sobic.001G481900, Sobic.001G489000, Sobic.001G490700, Sobic.001G498800, Sobic.001G501600, Sobic.001G507966, Sobic.001G518900, Sobic.001G523000, Sobic.001G524100, Sobic.001G531400, Sobic.001G531500, Sobic.001G543900, Sobic.002G000500, Sobic.002G008100, Sobic.002G014200, Sobic.002G027166, Sobic.002G031800, Sobic.002G031900, Sobic.002G036300, Sobic.002G045000, Sobic.002G046500,
Sobic.002G054400, Sobic.002G056600, Sobic.002G058500, Sobic.002G058900, Sobic.002G059500, Sobic.002G061900, Sobic.002G070000, Sobic.002G071500, Sobic.002G073900, Sobic.002G075800, Sobic.002G076200, Sobic.002G076400, Sobic.002G077600, Sobic.002G083200, Sobic.002G083900, Sobic.002G089300, Sobic.002G091600, Sobic.002G093900, Sobic.002G096201, Sobic.002G096400, Sobic.002G110400, Sobic.002G110600, Sobic.002G114800, Sobic.002G127400, Sobic.002G133800,
Sobic.002G143300, Sobic.002G146100, Sobic.002G148900, Sobic.002G150866, Sobic.002G159000, Sobic.002G165140, Sobic.002G175050, Sobic.002G177900, Sobic.002G190800, Sobic.002G213500, Sobic.002G225700, Sobic.002G233100, Sobic.002G239300, Sobic.002G241500, Sobic.002G243800, Sobic.002G255100, Sobic.002G255700, Sobic.002G261400, Sobic.002G261450, Sobic.002G262850, Sobic.002G271000, Sobic.002G271100, Sobic.002G284000, Sobic.002G293500, Sobic.002G312400,
Sobic.002G314900, Sobic.002G318501, Sobic.002G327600, Sobic.002G346400, Sobic.002G350901, Sobic.002G354000, Sobic.002G363300, Sobic.002G364700, Sobic.002G369100, Sobic.002G369800, Sobic.002G375600, Sobic.002G376000, Sobic.002G387600, Sobic.002G387701, Sobic.002G391000, Sobic.002G400400, Sobic.002G402366, Sobic.002G404200, Sobic.002G405700, Sobic.002G412700, Sobic.002G416250, Sobic.002G427201, Sobic.003G003600, Sobic.003G010200, Sobic.003G011600,
Sobic.003G012750, Sobic.003G013000, Sobic.003G020100, Sobic.003G029000, Sobic.003G039300, Sobic.003G047700, Sobic.003G057000, Sobic.003G066600, Sobic.003G073133, Sobic.003G073620, Sobic.003G077100, Sobic.003G078700, Sobic.003G084700, Sobic.003G087400, Sobic.003G092500, Sobic.003G101100, Sobic.003G118400, Sobic.003G123600, Sobic.003G125266, Sobic.003G134700, Sobic.003G136100, Sobic.003G140500, Sobic.003G153400, Sobic.003G160300, Sobic.003G170200,
Sobic.003G175950, Sobic.003G176500, Sobic.003G176900, Sobic.003G178500, Sobic.003G179201, Sobic.003G179350, Sobic.003G186700, Sobic.003G196400, Sobic.003G203200, Sobic.003G206800, Sobic.003G220100, Sobic.003G228000, Sobic.003G233700, Sobic.003G235200, Sobic.003G245201, Sobic.003G254400, Sobic.003G259200, Sobic.003G260900, Sobic.003G270650, Sobic.003G283300, Sobic.003G288000, Sobic.003G288900, Sobic.003G293000, Sobic.003G296250, Sobic.003G297000,
Sobic.003G357000, Sobic.003G369900, Sobic.003G376900, Sobic.003G384900, Sobic.003G385700, Sobic.003G386600, Sobic.003G386700, Sobic.003G392425, Sobic.003G400266, Sobic.003G406900, Sobic.003G438000, Sobic.003G438100, Sobic.003G439700, Sobic.003G441100, Sobic.003G441200, Sobic.003G441400, Sobic.003G442200, Sobic.003G445200, Sobic.004G004300, Sobic.004G006500, Sobic.004G007200, Sobic.004G014200, Sobic.004G015400, Sobic.004G021300, Sobic.004G021700,
Sobic.004G026700, Sobic.004G027800, Sobic.004G035900, Sobic.004G038850, Sobic.004G046200, Sobic.004G052200, Sobic.004G055901, Sobic.004G072600, Sobic.004G088800, Sobic.004G092900, Sobic.004G094300, Sobic.004G102800, Sobic.004G112600, Sobic.004G118800, Sobic.004G125800, Sobic.004G160700, Sobic.004G173100, Sobic.004G181100, Sobic.004G189600, Sobic.004G189800, Sobic.004G195650, Sobic.004G207600, Sobic.004G207700, Sobic.004G230500, Sobic.004G235801,
Sobic.004G247700, Sobic.004G248400, Sobic.004G265000, Sobic.004G270500, Sobic.004G277800, Sobic.004G277900, Sobic.004G279300, Sobic.004G279601, Sobic.004G289600, Sobic.004G297400, Sobic.004G298800, Sobic.004G299000, Sobic.004G300300, Sobic.004G303600, Sobic.004G308900, Sobic.004G319050, Sobic.004G336300, Sobic.004G338500, Sobic.004G346400, Sobic.004G349000, Sobic.004G349100, Sobic.004G353700, Sobic.004G354301, Sobic.005G016550, Sobic.005G020300,
Sobic.005G021300, Sobic.005G026500, Sobic.005G033600, Sobic.005G035700, Sobic.005G040400, Sobic.005G041200, Sobic.005G051200, Sobic.005G055300, Sobic.005G060832, Sobic.005G063500, Sobic.005G064800, Sobic.005G069166, Sobic.005G082100, Sobic.005G083100, Sobic.005G083160, Sobic.005G085500, Sobic.005G092500, Sobic.005G096201, Sobic.005G100900, Sobic.005G103700, Sobic.005G109500, Sobic.005G111700, Sobic.005G122700, Sobic.005G124850, Sobic.005G130800,
Sobic.005G132400, Sobic.005G133600, Sobic.005G133700, Sobic.005G136300, Sobic.005G136800, Sobic.005G137000, Sobic.005G142600, Sobic.005G144400, Sobic.005G145201, Sobic.005G151400, Sobic.005G163200, Sobic.005G165900, Sobic.005G169800, Sobic.005G197100, Sobic.005G202500, Sobic.005G203800, Sobic.005G204300, Sobic.005G206300, Sobic.005G209800, Sobic.005G210400, Sobic.005G217000, Sobic.005G222700, Sobic.005G231600, Sobic.006G002400, Sobic.006G002500,
Sobic.006G007800, Sobic.006G009600, Sobic.006G011200, Sobic.006G015750, Sobic.006G044301, Sobic.006G071362, Sobic.006G085200, Sobic.006G089900, Sobic.006G110300, Sobic.006G120400, Sobic.006G124500, Sobic.006G132600, Sobic.006G138000, Sobic.006G146300, Sobic.006G148500, Sobic.006G164900, Sobic.006G176500, Sobic.006G183100, Sobic.006G200600, Sobic.006G208100, Sobic.006G218300, Sobic.006G218400, Sobic.006G220400, Sobic.006G234601, Sobic.006G262200,
Sobic.006G265100, Sobic.006G270700, Sobic.006G271200, Sobic.006G275100, Sobic.007G000100, Sobic.007G002200, Sobic.007G007000, Sobic.007G008800, Sobic.007G010350, Sobic.007G016750, Sobic.007G022900, Sobic.007G026700, Sobic.007G031300, Sobic.007G035800, Sobic.007G036000, Sobic.007G043200, Sobic.007G045500, Sobic.007G045900, Sobic.007G065100, Sobic.007G069450, Sobic.007G075250, Sobic.007G075301, Sobic.007G077100, Sobic.007G082100, Sobic.007G084100,
Sobic.007G090415, Sobic.007G090424, Sobic.007G105000, Sobic.007G114650, Sobic.007G120000, Sobic.007G121700, Sobic.007G124100, Sobic.007G126300, Sobic.007G128200, Sobic.007G137900, Sobic.007G144400, Sobic.007G151700, Sobic.007G161200, Sobic.007G161300, Sobic.007G162700, Sobic.007G163433, Sobic.007G164500, Sobic.007G166200, Sobic.007G168500, Sobic.007G170300, Sobic.007G173800, Sobic.007G178700, Sobic.007G179332, Sobic.007G187200, Sobic.007G187700,
Sobic.007G191700, Sobic.007G196400, Sobic.007G200900, Sobic.007G204000, Sobic.007G205100, Sobic.007G205800, Sobic.007G210801, Sobic.007G217350, Sobic.007G217800, Sobic.007G223200, Sobic.007G224300, Sobic.007G224600, Sobic.007G226400, Sobic.008G011901, Sobic.008G016100, Sobic.008G018700, Sobic.008G019466, Sobic.008G019532, Sobic.008G028600, Sobic.008G031350, Sobic.008G033200, Sobic.008G038600, Sobic.008G041600, Sobic.008G046500, Sobic.008G054000,
Sobic.008G055100, Sobic.008G055800, Sobic.008G062601, Sobic.008G070350, Sobic.008G071400, Sobic.008G075350, Sobic.008G081900, Sobic.008G083600, Sobic.008G084300, Sobic.008G098900, Sobic.008G100600, Sobic.008G105600, Sobic.008G111300, Sobic.008G112100, Sobic.008G114800, Sobic.008G116000, Sobic.008G121240, Sobic.008G132600, Sobic.008G134600, Sobic.008G138000, Sobic.008G139900, Sobic.008G140000, Sobic.008G144300, Sobic.008G156300, Sobic.008G162000,
Sobic.008G162400, Sobic.008G165000, Sobic.008G165100, Sobic.008G176600, Sobic.008G186200, Sobic.008G191850, Sobic.008G192100, Sobic.008G192800, Sobic.009G001100, Sobic.009G009700, Sobic.009G016201, Sobic.009G023050, Sobic.009G025100, Sobic.009G025200, Sobic.009G026300, Sobic.009G026400, Sobic.009G042700, Sobic.009G043500, Sobic.009G054500, Sobic.009G055200, Sobic.009G065200, Sobic.009G081900, Sobic.009G093200, Sobic.009G094450, Sobic.009G100700,
Sobic.009G101300, Sobic.009G103000, Sobic.009G108400, Sobic.009G109450, Sobic.009G110000, Sobic.009G113200, Sobic.009G113800, Sobic.009G119501, Sobic.009G123300, Sobic.009G123700, Sobic.009G124000, Sobic.009G128500, Sobic.009G142000, Sobic.009G152180, Sobic.009G161600, Sobic.009G161700, Sobic.009G165800, Sobic.009G174000, Sobic.009G174100, Sobic.009G179100, Sobic.009G183000, Sobic.009G234400, Sobic.009G234900, Sobic.009G238850, Sobic.009G240300,
Sobic.009G255000, Sobic.010G007800, Sobic.010G016500, Sobic.010G017200, Sobic.010G023066, Sobic.010G024600, Sobic.010G031300, Sobic.010G032000, Sobic.010G033700, Sobic.010G034100, Sobic.010G037600, Sobic.010G038200, Sobic.010G045600, Sobic.010G050750, Sobic.010G051700, Sobic.010G068300, Sobic.010G073300, Sobic.010G074800, Sobic.010G087900, Sobic.010G106601, Sobic.010G114400, Sobic.010G116900, Sobic.010G119200, Sobic.010G133500, Sobic.010G142900,
Sobic.010G148700, Sobic.010G150100, Sobic.010G150575, Sobic.010G168400, Sobic.010G169000, Sobic.010G173500, Sobic.010G177100, Sobic.010G182966, Sobic.010G191200, Sobic.010G196300, Sobic.010G197000, Sobic.010G207600, Sobic.010G210400, Sobic.010G211100, Sobic.010G214000, Sobic.010G225201, Sobic.010G239500, Sobic.010G242900, Sobic.010G246300, Sobic.010G248800, Sobic.010G249200, Sobic.010G257300, Sobic.010G264100, Sobic.K004201

Regulon: Sobic.003G363400 targets
